# Lysine biosynthesis - Staphylococcus chromogenes
KEGG pathway schr00300
Organism: Staphylococcus chromogenes (Prokaryotes > Bacteria > Bacilli > Staphylococcus)
The steps and any description are KEGG's general ones. This genome's genes are matched to them by orthology.
Class: Metabolism > Amino acid metabolism

Lysine biosynthesis, acetyl-DAP pathway, aspartate => lysine (module M00525, partly present)
(1) L-Aspartate => 4-Phospho-L-aspartate. ATP + L-Aspartate <=> ADP + 4-Phospho-L-aspartate (R00480, EC 2.7.2.4). Catalysed by aspartate kinase: DWB92_07240.
(2) 4-Phospho-L-aspartate => L-Aspartate 4-semialdehyde. L-Aspartate 4-semialdehyde + Orthophosphate + NADP+ <=> 4-Phospho-L-aspartate + NADPH + H+ (R02291, EC 1.2.1.11). Catalysed by aspartate-semialdehyde dehydrogenase: DWB92_07010.
(3) L-Aspartate 4-semialdehyde => (2S,4S)-4-Hydroxy-2,3,4,5-tetrahydrodipicolinate. L-Aspartate 4-semialdehyde + Pyruvate <=> (2S,4S)-4-Hydroxy-2,3,4,5-tetrahydrodipicolinate + H2O (R10147, EC 4.3.3.7). Catalysed by 4-hydroxy-tetrahydrodipicolinate synthase: DWB92_07005.
(4) (2S,4S)-4-Hydroxy-2,3,4,5-tetrahydrodipicolinate => 2,3,4,5-Tetrahydrodipicolinate. 2,3,4,5-Tetrahydrodipicolinate + NAD+ + H2O <=> (2S,4S)-4-Hydroxy-2,3,4,5-tetrahydrodipicolinate + NADH + H+ (R04198, EC 1.17.1.8). Catalysed by 4-hydroxy-tetrahydrodipicolinate reductase: DWB92_07000. Alternatively: 2,3,4,5-Tetrahydrodipicolinate + NADP+ + H2O <=> (2S,4S)-4-Hydroxy-2,3,4,5-tetrahydrodipicolinate + NADPH + H+ (R04199, EC 1.17.1.8). Catalysed by 4-hydroxy-tetrahydrodipicolinate reductase: DWB92_07000.
(5) 2,3,4,5-Tetrahydrodipicolinate => N-Acetyl-L-2-amino-6-oxopimelate. 2,3,4,5-Tetrahydrodipicolinate + Acetyl-CoA + H2O <=> N-Acetyl-L-2-amino-6-oxopimelate + CoA (R04364, EC 2.3.1.89). Catalysed by tetrahydrodipicolinate N-acetyltransferase: dapD (DWB92_06995).
(6) N-Acetyl-L-2-amino-6-oxopimelate => N6-Acetyl-LL-2,6-diaminoheptanedioate. N6-Acetyl-LL-2,6-diaminoheptanedioate + 2-Oxoglutarate <=> N-Acetyl-L-2-amino-6-oxopimelate + L-Glutamate (R04467, EC 2.6.1.-). Catalysed by aminotransferase: DWB92_08595.
(7) N6-Acetyl-LL-2,6-diaminoheptanedioate <=> LL-2,6-Diaminoheptanedioate. Reaction R02733. No gene is listed for this step.
(8) LL-2,6-Diaminoheptanedioate <=> meso-2,6-Diaminoheptanedioate. Reaction R02735. No gene is listed for this step.
(9) meso-2,6-Diaminoheptanedioate => L-Lysine. meso-2,6-Diaminoheptanedioate <=> L-Lysine + CO2 (R00451, EC 4.1.1.20). Catalysed by diaminopimelate decarboxylase: lysA (DWB92_06980).

Further reactions
- N-Succinyl-LL-2,6-diaminoheptanedioate => LL-2,6-Diaminoheptanedioate. N-Succinyl-LL-2,6-diaminoheptanedioate + H2O <=> Succinate + LL-2,6-Diaminoheptanedioate (R02734, EC 3.5.1.18). Catalysed by succinyl-diaminopimelate desuccinylase: DWB92_01240, DWB92_05405.
- UDP-N-acetylmuramoyl-L-alanyl-gamma-D-glutamyl-meso-2,6-diaminopimelate => UDP-N-acetylmuramoyl-L-alanyl-D-glutamyl-6-carboxy-L-lysyl-D-alanyl-D-alanine. ATP + UDP-N-acetylmuramoyl-L-alanyl-gamma-D-glutamyl-meso-2,6-diaminopimelate + D-Alanyl-D-alanine <=> ADP + Orthophosphate + UDP-N-acetylmuramoyl-L-alanyl-D-glutamyl-6-carboxy-L-lysyl-D-alanyl-D-alanine (R04617, EC 6.3.2.10). Catalysed by UDP-N-acetylmuramoyl-tripeptide--D-alanyl-D-alanine ligase: murF (DWB92_03695).
- L-Homoserine <=> L-Aspartate 4-semialdehyde. L-Homoserine + NAD+ <=> L-Aspartate 4-semialdehyde + NADH + H+ (R01773, EC 1.1.1.3). Catalysed by homoserine dehydrogenase: DWB92_07235.
- L-Homoserine <=> L-Aspartate 4-semialdehyde. L-Homoserine + NADP+ <=> L-Aspartate 4-semialdehyde + NADPH + H+ (R01775, EC 1.1.1.3). Catalysed by homoserine dehydrogenase: DWB92_07235.
